Mycolic acid biosynthesis in Nocardioides cavernae

Class: Lipid metabolism. Proteins placed by automatic annotation (unreviewed entries).

Member: enoyl-[acyl-carrier-protein] reductase (NADH) (EC 1.3.1.9). Genes: F4692_003424 (A0A7Y9KR26)
  a 2,3-saturated acyl-[ACP] + NAD(+) = a (2E)-enoyl-[ACP] + NADH + H(+) [RHEA:10240]
